A KEGG organism pathway
Organism: Weissella diestrammenae (Prokaryotes > Bacteria > Bacilli > Weissella)
The steps and any description are KEGG's general ones. This genome's genes are matched to them by orthology.

[Reactions]
  L-Glutamine => Carbamoyl phosphate. 2 ATP + L-Glutamine + HCO3- + H2O <=> 2 ADP + Orthophosphate + L-Glutamate + Carbamoyl phosphate (R00575, EC 6.3.5.5). Catalysed by carbamoyl-phosphate synthase large subunit: carB (H9L19_05420), H9L19_06585; carbamoyl-phosphate synthase small subunit: H9L19_05415, H9L19_06580.
  Carbamoyl phosphate => L-Citrulline. Carbamoyl phosphate + L-Ornithine <=> Orthophosphate + L-Citrulline (R01398, EC 2.1.3.3). Catalysed by ornithine carbamoyltransferase: argF (H9L19_03810).
  Ammonia <=> Carbamoyl phosphate. ATP + Ammonia + HCO3- <=> ADP + Carbamoyl phosphate + H2O (R00150, EC 2.7.2.2). Catalysed by carbamate kinase: arcC (H9L19_03820).
  L-Arginine <=> L-Citrulline. L-Arginine + H2O <=> L-Citrulline + Ammonia (R00552, EC 3.5.3.6). Catalysed by arginine deiminase: arcA (H9L19_03805).
  L-Glutamine => Ammonia. L-Glutamine + H2O <=> L-Glutamate + Ammonia (R00256, EC 3.5.1.2, 6.3.5.5). Catalysed by carbamoyl-phosphate synthase large subunit: carB, H9L19_06585; carbamoyl-phosphate synthase small subunit: H9L19_05415, H9L19_06580; phosphoribosylformylglycinamidine synthase subunit PurQ / glutaminase: purQ (H9L19_05620).

This pathway is Arginine biosynthesis - Weissella diestrammenae.
KEGG pathway wdi00220
Class: Metabolism > Amino acid metabolism
